DTTP biosynthesis in Vineibacter terrae

Class: Pyrimidine metabolism. Proteins placed by automatic annotation (unreviewed entries).

Member: thymidylate synthase (FAD) (EC 2.1.1.148). Genes: thyX (FHP25_08815, A0A5C8PQ86)
  dUMP + (6R)-5,10-methylene-5,6,7,8-tetrahydrofolate + NADPH + H(+) = dTMP + (6S)-5,6,7,8-tetrahydrofolate + NADP(+) [RHEA:29043]
